One subsystem of EMBL GEMs Tepidicaulis marinus MA2, a genome-scale metabolic model of Tepidicaulis marinus MA2: 3 reactions and 4 genes.
The model file names no subsystems; reactions are grouped by the subsystem or pathway that their identifiers have in BiGG, VMH, KEGG or MetaCyc, so a group may be only a fragment of its pathway.

1. Acyl-CoA dehydrogenase (butanoyl-CoA), EC 1.3.99.2
   Crotonoyl-CoA + H+ + NADH -> Butanoyl-CoA + NAD+  (cytosol)
   Genes: WP_045442810.1 or WP_045445778.1

2. Acyl-CoA dehydrogenase (hexanoyl-CoA), EC 1.3.1.44
   H+ + Trans-Hex-2-enoyl-CoA + NADH -> Hexanoyl-CoA (n-C6:0CoA) + NAD+  (cytosol)
   Genes: WP_045442810.1 or WP_045445778.1 or WP_045449645.1

3. Fatty acid  CoA ligase  tetradecanoate
   ATP + CoA + Tetradecanoate (n-C14:0) -> AMP + Diphosphate + Tetradecanoyl-CoA (n-C14:0CoA)  (cytosol)
   Genes: WP_045443488.1

Subsystem: Fatty Acid Degradation